L-threonine biosynthesis in Segatella salivae DSM 15606

Class: Amino-acid biosynthesis. Proteins placed by automatic annotation (unreviewed entries).

Sub-pathway: L-threonine from L-aspartate
Step 1 of 5: aspartate kinase (EC 2.7.2.4). Genes: lysC (HMPREF9420_0508, E6MLZ1)
  L-aspartate + ATP = 4-phospho-L-aspartate + ADP [RHEA:23776]
Step 1 of 5: aspartate kinase (EC 2.7.2.4); homoserine dehydrogenase (EC 1.1.1.3). Genes: thrA (HMPREF9420_0108, E6MKU1)
  L-aspartate + ATP = 4-phospho-L-aspartate + ADP [RHEA:23776]
  L-homoserine + NAD(+) = L-aspartate 4-semialdehyde + NADH + H(+) [RHEA:15757]
  L-homoserine + NADP(+) = L-aspartate 4-semialdehyde + NADPH + H(+) [RHEA:15761]
Step 2 of 5: aspartate-semialdehyde dehydrogenase (EC 1.2.1.11). Genes: asd (HMPREF9420_2106, E6MRK5)
  L-aspartate 4-semialdehyde + phosphate + NADP(+) = 4-phospho-L-aspartate + NADPH + H(+) [RHEA:24284]
Step 5 of 5: threonine synthase (EC 4.2.3.1). Genes: thrC (HMPREF9420_0106, E6MKT9)
  O-phospho-L-homoserine + H2O = L-threonine + phosphate [RHEA:10840]
